# Glycosphingolipid biosynthesis - globo and isoglobo series - Monodelphis domestica (gray short-tailed opossum)
KEGG pathway mdo00603
Organism: Monodelphis domestica (gray short-tailed opossum) (Eukaryotes > Animals > Mammals > Didelphimorphia)
Genes are placed on KEGG's reference pathway by orthology. The organism may not use every step.
Class: Metabolism > Glycan biosynthesis and metabolism

## Glycosphingolipid biosynthesis, globo-series, LacCer => Gb4Cer (module M00068, complete in this genome)
1. Lactosylceramide => Globotriaosylceramide. UDP-D-galactose + Lactosylceramide <=> UDP + Globotriaosylceramide (R05960, EC 2.4.1.228). Catalysed by lactosylceramide 4-alpha-galactosyltransferase: A4GALT (100017110).
2. Globotriaosylceramide => Globoside. UDP-N-acetyl-D-galactosamine + Globotriaosylceramide <=> UDP + Globoside (R05962, EC 2.4.1.79). Catalysed by galactosylgalactosylglucosylceramide beta-D-acetylgalactosaminyltransferase: B3GALNT1 (100015392).

## Further reactions
  iGb3-Cer => iGb4-Cer. UDP-N-acetyl-D-galactosamine + iGb3-Cer <=> UDP + iGb4-Cer (R11321, EC 2.4.1.79). Catalysed by galactosylgalactosylglucosylceramide beta-D-acetylgalactosaminyltransferase: B3GALNT1.
  iGb4-Cer => (Gal)2 (GalNAc)2 (Glc)1 (Cer)1. UDP-N-acetyl-D-galactosamine + iGb4-Cer <=> UDP + G02977 (R11322, EC 2.4.1.88). Catalysed by globoside alpha-N-acetylgalactosaminyltransferase: GBGT1 (100017839).
  Globotriaosylceramide => Lactosylceramide. H2O + Globotriaosylceramide <=> D-Galactose + Lactosylceramide (R05961, EC 3.2.1.22). Catalysed by alpha-galactosidase: GLA (100022779), 100021325.
  Globoside => Globotriaosylceramide. H2O + Globoside <=> N-Acetyl-D-galactosamine + Globotriaosylceramide (R05963, EC 3.2.1.52). Catalysed by hexosaminidase: HEXB (100013886), HEXA (100017560).
  Globoside => Galactosylgloboside. UDP-D-galactose + Globoside <=> UDP + Galactosylgloboside (R05964, EC 2.4.1.-). Catalysed by beta-1,3-galactosyltransferase 5: B3GALT5 (100017059).
  (Gal)4 (GalNAc)1 (Glc)1 (GlcNAc)1 (Cer)1 => (Gal)4 (GalNAc)1 (Glc)1 (GlcNAc)1 (LFuc)1 (Cer)1. GDP-L-fucose + G00103 <=> GDP + G00104 (R05904, EC 2.4.1.152). Catalysed by 4-galactosyl-N-acetylglucosaminide 3-alpha-L-fucosyltransferase: FUT9 (100020278), 100014877.
  Galactosylgloboside => Monosialylgalactosylgloboside. CMP-N-acetylneuraminate + Galactosylgloboside <=> CMP + Monosialylgalactosylgloboside (R05967, EC 2.4.3.2). Catalysed by beta-galactoside alpha-2,3-sialyltransferase (sialyltransferase 4A): ST3GAL1 (100032599); beta-galactoside alpha-2,3-sialyltransferase (sialyltransferase 4B): ST3GAL2 (100011298).
  Monosialylgalactosylgloboside => V3(NeuAc)2-Gb5Cer. Monosialylgalactosylgloboside + CMP-N-acetylneuraminate <=> V3(NeuAc)2-Gb5Cer + CMP (R13175, EC 2.4.3.8). Catalysed by alpha-N-acetylneuraminate alpha-2,8-sialyltransferase (sialyltransferase 8A): ST8SIA1 (100011205).
  Galactosylgloboside => Globo-H. GDP-L-fucose + Galactosylgloboside <=> GDP + Globo-H (R05968, EC 2.4.1.69). Catalysed by galactoside 2-L-fucosyltransferase 1/2: 100009874, 100009916, 100010332, 100018242, FUT1 (100015624), 100010378, 100010422.
  Globo-H => Globo-A. Globo-H + UDP-N-acetyl-D-galactosamine <=> Globo-A + UDP (R13171, EC 2.4.1.40). Catalysed by histo-blood group ABO system transferase: ABO (100017917).
  Globo-H => Globo-B. Globo-H + UDP-D-galactose <=> Globo-B + UDP (R13172, EC 2.4.1.37). Catalysed by histo-blood group ABO system transferase: ABO.
  Globoside => Forssman antigen. UDP-N-acetyl-D-galactosamine + Globoside <=> UDP + Forssman antigen (R05965, EC 2.4.1.88). Catalysed by globoside alpha-N-acetylgalactosaminyltransferase: GBGT1.
  Forssman antigen => Globoside. H2O + Forssman antigen <=> N-Acetyl-D-galactosamine + Globoside (R05966, EC 3.2.1.49). Catalysed by alpha-N-acetylgalactosaminidase: NAGA (100018362).
  Globoside => IV4-alpha-Gal-Gb4Cer. UDP-D-galactose + Globoside <=> UDP + IV4-alpha-Gal-Gb4Cer (R11376, EC 2.4.1.228). Catalysed by lactosylceramide 4-alpha-galactosyltransferase: A4GALT.
  IV4-alpha-Gal-Gb4Cer => NORint. UDP-N-acetyl-D-galactosamine + IV4-alpha-Gal-Gb4Cer <=> UDP + NORint (R11379, EC 2.4.1.79). Catalysed by galactosylgalactosylglucosylceramide beta-D-acetylgalactosaminyltransferase: B3GALNT1.
  NORint => NOR2 antigen. UDP-D-galactose + NORint <=> UDP + NOR2 antigen (R11377, EC 2.4.1.228). Catalysed by lactosylceramide 4-alpha-galactosyltransferase: A4GALT.

## Modules complete in this genome
  Glycosphingolipid biosynthesis, globo-series, LacCer => Gb4Cer (M00068)
